# Carbon fixation in photosynthetic organisms - Metamycoplasma alkalescens
KEGG pathway mala00710
Organism: Metamycoplasma alkalescens (Prokaryotes > Bacteria > Mycoplasmatota > Metamycoplasma)
Derived from the reference map by orthology, which does not show that the pathway is active here.
Class: Metabolism > Energy metabolism

Reductive pentose phosphate cycle (Calvin cycle) (module M00165, partly present)
(1) CO2 + D-Ribulose 1,5-bisphosphate => 3-Phospho-D-glycerate. Reaction R00024. No gene is listed for this step.
(2) 3-Phospho-D-glycerate => 3-Phospho-D-glyceroyl phosphate. ATP + 3-Phospho-D-glycerate <=> ADP + 3-Phospho-D-glyceroyl phosphate (R01512, EC 2.7.2.3). Catalysed by phosphoglycerate kinase: pgk_1 (NCTC10135_00672).
(3) 3-Phospho-D-glyceroyl phosphate => D-Glyceraldehyde 3-phosphate. D-Glyceraldehyde 3-phosphate + Orthophosphate + NAD+ <=> 3-Phospho-D-glyceroyl phosphate + NADH + H+ (R01061, EC 1.2.1.12). Catalysed by glyceraldehyde 3-phosphate dehydrogenase (phosphorylating): gap_1 (NCTC10135_01097).
(4) D-Glyceraldehyde 3-phosphate <=> Glycerone phosphate (R01015, EC 5.3.1.1). Catalysed by triosephosphate isomerase (TIM): tpiA (NCTC10135_00369).
(5) D-Glyceraldehyde 3-phosphate + Glycerone phosphate => D-Fructose 1,6-bisphosphate. D-Fructose 1,6-bisphosphate <=> Glycerone phosphate + D-Glyceraldehyde 3-phosphate (R01068, EC 4.1.2.13). Catalysed by fructose-bisphosphate aldolase, class II: fba (NCTC10135_00036).
(6) D-Fructose 1,6-bisphosphate => D-Fructose 6-phosphate. Reaction R00762. No gene is listed for this step.
(7) D-Fructose 6-phosphate + D-Glyceraldehyde 3-phosphate <=> D-Erythrose 4-phosphate + D-Xylulose 5-phosphate (R01067, EC 2.2.1.1). Catalysed by transketolase: tkt_2 (NCTC10135_00541).
(8) D-Erythrose 4-phosphate + Glycerone phosphate => Sedoheptulose 1,7-bisphosphate. Sedoheptulose 1,7-bisphosphate <=> Glycerone phosphate + D-Erythrose 4-phosphate (R01829, EC 4.1.2.13). Catalysed by fructose-bisphosphate aldolase, class II: fba.
(9) From the product of step 7: D-Erythrose 4-phosphate + D-Fructose 6-phosphate => Sedoheptulose 7-phosphate + D-Glyceraldehyde 3-phosphate. Reaction R08575. No gene is listed for this step.
(10) From the product of step 8: Sedoheptulose 1,7-bisphosphate => Sedoheptulose 7-phosphate. Reaction R01845. No gene is listed for this step.
(11) Sedoheptulose 7-phosphate + D-Glyceraldehyde 3-phosphate <=> D-Ribose 5-phosphate + D-Xylulose 5-phosphate (R01641, EC 2.2.1.1). Catalysed by transketolase: tkt_2.
(12) D-Ribose 5-phosphate <=> D-Ribulose 5-phosphate (R01056, EC 5.3.1.6). Catalysed by ribose 5-phosphate isomerase B: rpiB (NCTC10135_01303).
(13) From the product of step 11: D-Xylulose 5-phosphate => D-Ribulose 5-phosphate. D-Ribulose 5-phosphate <=> D-Xylulose 5-phosphate (R01529, EC 5.1.3.1). Catalysed by ribulose-phosphate 3-epimerase: rpe (NCTC10135_00967).
(14) D-Ribulose 5-phosphate => D-Ribulose 1,5-bisphosphate. Reaction R01523. No gene is listed for this step.
